Organism: Pseudobacter ginsenosidimutans. Proteins placed by automatic annotation (unreviewed entries).

Sub-pathway: menaquinol from 1,4-dihydroxy-2-naphthoate
Step 2 of 2: demethylmenaquinone methyltransferase (EC 2.1.1.163). Genes: menG (EV199_2844, A0A4Q7MQG4)
  a 2-demethylmenaquinol + S-adenosyl-L-methionine = a menaquinol + S-adenosyl-L-homocysteine + H(+) [RHEA:42640]

Not placed at a step:
Member: futalosine hydrolase (EC 3.2.2.26). Genes: mqnB (EV199_4727, A0A4Q7MMK0)
  futalosine + H2O = dehypoxanthine futalosine + hypoxanthine [RHEA:25904]
Member: aminodeoxyfutalosine synthase (EC 2.5.1.120). Genes: mqnE (EV199_5752, A0A4Q7MDQ1)
  3-[(1-carboxyvinyl)-oxy]benzoate + S-adenosyl-L-methionine + H2O = 6-amino-6-deoxyfutalosine + hydrogencarbonate + L-methionine + H(+) [RHEA:33075]
Member: 5,8-dihydroxy-2-naphthoate synthase (EC 4.1.99.29). Genes: mqnD (EV199_4726, A0A4Q7MQ12)
  cyclic dehypoxanthinylfutalosinate = 1,4-dihydroxy-6-naphthoate + dihydroxyacetone [RHEA:33087]
Member: chorismate dehydratase (EC 4.2.1.151). Genes: mqnA (EV199_1144, A0A4Q7N0Z1)
  chorismate = 3-[(1-carboxyvinyl)-oxy]benzoate + H2O [RHEA:40051]

Pathway: menaquinone biosynthesis (quinol/quinone metabolism) in Pseudobacter ginsenosidimutans.
